Neisseria meningitidis M25087
=============================

Carbohydrate-active enzymes of this genome, by CAZy family (locus or protein name [GenBank protein]).
Taxonomy ID: 487
Lineage: cellular organisms; Bacteria; Pseudomonadati; Pseudomonadota; Betaproteobacteria; Neisseriales; Neisseriaceae; Neisseria
Glycoside Hydrolases (GH) in 9 proteins; GlycosylTransferases (GT) in 23 proteins; Carbohydrate Esterases (CE) in 1 proteins; Carbohydrate-Binding Modules (CBM) in 3 proteins

GH3 (1): A6L77_10435 [ANX72380.1]
GH23 (2): A6L77_02980 [ANX71119.1]; A6L77_05715 [ANX71575.1]
GH23+CBM50+CBM50 (1): A6L77_06580 [ANX71723.1]
GH65 (1): A6L77_03680 [ANX71238.1]
GH102 (1): A6L77_01660 [ANX70907.1]
GH103 (1): A6L77_06660 [ANX71739.1]
GH108 (1): A6L77_07735 [ANX71921.1]
GHnc (1): A6L77_00305 [ANX70672.1]
GT2 (4): A6L77_03090 [ANX71139.1]; A6L77_06930 (fragment) [ANX71784.1]; A6L77_06925 (fragment) [ANX71783.1]; A6L77_04460 [ANX71378.1]
GT4 (4): A6L77_04455 [ANX71377.1]; A6L77_10815 (fragment) [ANX72444.1]; A6L77_08810 (fragment) [ANX72652.1]; A6L77_00555 [ANX72521.1]
GT4+GT97 (1): A6L77_01420 [ANX70869.1]
GT9 (2): A6L77_01830 [ANX70932.1]; A6L77_05380 [ANX71521.1]
GT19 (1): A6L77_00695 [ANX70738.1]
GT25 (2): A6L77_03095 [ANX71140.1]; A6L77_03105 [ANX71142.1]
GT28 (1): A6L77_03865 [ANX71270.1]
GT30 (1): A6L77_01730 [ANX70916.1]
GT51 (2): A6L77_03515 [ANX71210.1]; A6L77_10740 [ANX72431.1]
GT52 (1): A6L77_08280 [ANX72011.1]
GT104 (1): A6L77_08195 [ANX71998.1]
GT107+GT107 (1): A6L77_01345 (fragment) [ANX72528.1]
GT119 (1): A6L77_03860 [ANX72567.1]
CE11 (1): A6L77_01710 [ANX70913.1]
CBM50 (1): A6L77_01180 [ANX70824.1]
CBM50+CBM50 (1): A6L77_05600 [ANX71557.1]